1206721.4 (emmamglass/ProbioticsAndWomensHealth): Glucosinolate biosynthesis
Organism: Nocardia asiatica NBRC 100129
6 reactions and 1 gene.
The model file names no subsystems; reactions are grouped by the subsystem or pathway that their identifiers have in BiGG, VMH, KEGG or MetaCyc, so a group may be only a fragment of its pathway.
Identifiers like noz:DMB37_10580 are KEGG genes, often of other species, which seem to stand in for this genome's matching genes.

reaction | equation | compartment | EC | gene rule | PMID
rxn13975_c: 2-(2'-methylthio)ethylmalate hydroxymutase | 2-(2'-Methylthio)ethylmalate <=> 3-(2'-Methylthio)ethylmalate | cytosol | 5.4.4.- | noz:DMB37_10580 | -
rxn14156_c: 2-(3'-methylthio)heptylmalate hydroxymutase | 2-(7'-Methylthio)heptylmalate <=> 3-(7'-Methylthio)heptylmalate | cytosol | 5.4.4.- | noz:DMB37_10580 | -
rxn14059_c: 2-(3'-methylthio)butylmalate hydroxymutase | 2-(4'-Methylthio)butylmalate <=> 3-(4'-Methylthio)butylmalate | cytosol | 5.4.4.- | noz:DMB37_10580 | -
rxn14278_c: 2-(3'-methylthio)pentylmalate hydroxymutase | 2-(5'-Methylthio)pentylmalate <=> 3-(5'-Methylthio)pentylmalate | cytosol | 5.4.4.- | noz:DMB37_10580 | -
rxn13995_c: 2-(3'-methylthio)hexylmalate hydroxymutase | 2-(6'-Methylthio)hexylmalate <=> 3-(6'-Methylthio)hexylmalate | cytosol | 5.4.4.- | noz:DMB37_10580 | -
rxn14248_c: 2-(3'-methylthio)propylmalate hydroxymutase | 2-(3'-Methylthio)propylmalate <=> 3-(3'-Methylthio)propylmalate | cytosol | 5.4.4.- | noz:DMB37_10580 | -